# Cell wall organisation > cutin and suberin > cuticular lipid formation > acyl-reduction pathway > wax ester synthase and diacylglycerol acyltransferase

Organism: Brassica napus
Source: MapMan bin assignment (PLAZA 5.0)

Genes assigned to this bin (33):
- A01p24910
- A01p24920
- A02p01530
- A02p11090
- A02p17680
- A02p17700
- A03p05620
- A03p15170
- A03p19650
- A03p21780
- A03p21790
- A04p15630
- A04p32590
- A05p16190
- A06p18560
- A06p28090
- A10p10880
- C01p31110
- C01p31130
- C02p05750
- C02p18410
- C02p29380
- C02p29410
- C02p47210
- C03p06570
- C03p17700
- C03p22910
- C03p25820
- C03p25840
- C04p49910
- C04p70290
- C08p24160
- C09p43230

Identifier: 21.9.1.6.2
Parent bin: Cell wall organisation > cutin and suberin > cuticular lipid formation > acyl-reduction pathway
